Glycerol degradation via glycerol kinase pathway in Shewanella algae

Class: Polyol metabolism. Proteins placed by automatic annotation (unreviewed entries).

Sub-pathway: sn-glycerol 3-phosphate from glycerol
Step 1 of 1: glycerol kinase (EC 2.7.1.30). Genes: glpK (NCTC10738_01236, A0A379Z8H5)
  glycerol + ATP = sn-glycerol 3-phosphate + ADP + H(+) [RHEA:21644]
